Glyoxylate cycle in Botrytis porri

Class: Carbohydrate metabolism. Proteins placed by automatic annotation (unreviewed entries).

Sub-pathway: (S)-malate from isocitrate
Step 2 of 2: malate synthase (EC 2.3.3.9). Genes: BPOR_0317g00110 (A0A4Z1KPK0)
  glyoxylate + acetyl-CoA + H2O = (S)-malate + CoA + H(+) [RHEA:18181]
